Pathway: Ascorbate and aldarate metabolism - Desulfocurvibacter africanus subsp. africanus
KEGG pathway daf00053
Organism: Desulfocurvibacter africanus subsp. africanus (Prokaryotes > Bacteria > Thermodesulfobacteriota > Desulfocurvibacter)
Derived from the reference map by orthology, which does not show that the pathway is active here.
Only part of this genome's gene assignments is listed here.
Class: Metabolism > Carbohydrate metabolism

UDP-GlcA/GalA biosynthesis, UDP-Glc => UDP-GlcA => UDP-GalA (module M00999, complete in this genome)
1) UDP-glucose => UDP-glucuronate. UDP-glucose + H2O + 2 NAD+ <=> UDP-glucuronate + 2 NADH + 2 H+ (R00286, EC 1.1.1.22). Catalysed by UDPglucose 6-dehydrogenase: Desaf_2725.
2) UDP-glucuronate <=> UDP-D-galacturonate (R01385, EC 5.1.3.6). Catalysed by UDP-glucuronate 4-epimerase: Desaf_2415.

Further reactions
- D-Glucuronolactone <=> D-Glucarate. D-Glucuronolactone + NAD+ + 2 H2O <=> D-Glucarate + NADH + H+ (R02957, EC 1.2.1.3). Catalysed by aldehyde dehydrogenase (NAD+): Desaf_1265.
- 2,5-Dioxopentanoate <=> 2-Oxoglutarate. 2,5-Dioxopentanoate + NADP+ + H2O <=> 2-Oxoglutarate + NADPH + H+ (R00264, EC 1.2.1.3). Catalysed by aldehyde dehydrogenase (NAD+): Desaf_1265.

Modules complete in this genome
- UDP-GlcA/GalA biosynthesis, UDP-Glc => UDP-GlcA => UDP-GalA (M00999)
